One subsystem of Gut microbiome atlas model msp_0407, a genome-scale metabolic model of unclassified Gemmiger (metagenomic species pangenome msp_0407): 4 reactions.
The model file names no subsystems; reactions are grouped by the subsystem or pathway that their identifiers have in BiGG, VMH, KEGG or MetaCyc, so a group may be only a fragment of its pathway.

reaction | equation | compartment | EC | gene rule | PMID
glutathione hydralase (periplasmic) | H2O + GSH <-> L-Glutamate + Cys-Gly | cytosol | 2.3.2.2, 3.4.11.4 | - | -
L-Glutamate:L-cysteine gamma-ligase (ADP-forming) | ATP + L-Glutamate + L-Cysteine -> ADP + Phosphate + H+ + gamma-Glutamylcysteine | cytosol | 6.3.2.2 | - | -
membrane alanyl aminopeptidase | H2O + Cys-Gly <-> Glycine + L-Cysteine | cytosol | 3.4.11.2, 3.4.11.1, 3.4.11.23, 3.4.13.3 | - | -
S-adenosylmethioninamine:cadaverine 3-aminopropyltransferase | S-Adenosylmethioninamine + Cadaverine -> H+ + 5-Methylthioadenosine + Aminopropylcadaverine | cytosol | 2.5.1.16 | - | -

Subsystem: Glutathione metabolism